A KEGG organism pathway
Organism: Listeria welshimeri (Prokaryotes > Bacteria > Bacilli > Listeria)
The steps and any description are KEGG's general ones. This genome's genes are matched to them by orthology.

Reaction sequence 1
1. L-Serine => O-Acetyl-L-serine. L-Serine + Acetyl-CoA <=> O-Acetyl-L-serine + CoA (R00586, EC 2.3.1.30). Catalysed by serine O-acetyltransferase: cysE (lwe0201).
2. O-Acetyl-L-serine + Hydrogen sulfide => L-Cysteine. O-Acetyl-L-serine + Hydrogen sulfide <=> L-Cysteine + Acetate (R00897, EC 2.5.1.47). Catalysed by cysteine synthase: cysK (lwe0186).

Further reactions
* 3'-Phosphoadenylyl sulfate => Adenylyl sulfate. 3'-Phosphoadenylyl sulfate + H2O <=> Adenylyl sulfate + Orthophosphate (R00508, EC 3.1.3.7). Catalysed by bifunctional oligoribonuclease and PAP phosphatase NrnA: lwe1588.
* O-Succinyl-L-homoserine + Hydrogen sulfide => Succinate + L-Homocysteine. O-Succinyl-L-homoserine + Hydrogen sulfide <=> L-Homocysteine + Succinate (R01288, EC 2.5.1.48). Catalysed by cystathionine gamma-synthase: lwe1698.
* L-Homoserine => O-Succinyl-L-homoserine. Succinyl-CoA + L-Homoserine <=> CoA + O-Succinyl-L-homoserine (R01777, EC 2.3.1.46). Catalysed by homoserine O-acetyltransferase/O-succinyltransferase: metX (lwe0561).

Compounds on the reference map, across all species
Acetate; Succinate; 3'-Phosphoadenylyl sulfate; Adenosine 3',5'-bisphosphate; Sulfate; L-Serine; Acetaldehyde; Sulfur; Sulfite; L-Cysteine; L-Homocysteine; Adenylyl sulfate; Taurine; L-Homoserine; Hydrogen sulfide; Thiosulfate; Methanethiol; Dimethyl sulfide; O-Acetyl-L-serine; O-Succinyl-L-homoserine; Trithionate; Tetrathionate; 2-(Methylthio)ethanesulfonate; S,S-Dimethyl-beta-propiothetin; 3-(Methylthio)propanoate; Dimethyl sulfone; Dimethyl sulfoxide; Methanesulfonic acid; Alkanesulfonate; S-Sulfanylglutathione; Polysulfide; 3-(Methylthio)propanoyl-CoA; 3-(Methylthio)acryloyl-CoA; Protein-trisulfide

Name of this pathway: Sulfur metabolism - Listeria welshimeri
KEGG pathway lwe00920
Class: Metabolism > Energy metabolism

Sulfur is an essential element for life and the metabolism of organic sulfur compounds plays an important role in the global sulfur cycle. Sulfur occurs in various oxidation states ranging from +6 in sulfate to -2 in sulfide (H2S). Sulfate reduction can occur in both an energy consuming assimilatory pathway and an energy producing dissimilatory pathway. The assimilatory pathway, which is found in a wide range of organisms, produces reduced sulfur compounds for the biosynthesis of S-containing amino acids and does not lead to direct excretion of sulfide. In the dissimilatory pathway, which is restricted to obligatory anaerobic bacterial and archaeal lineages, sulfate (or sulfur) is the terminal electron acceptor of the respiratory chain producing large quantities of inorganic sulfide. Both pathways start from the activation of sulfate by reaction with ATP to form adenylyl sulfate (APS). In the assimilatory pathway APS is converted to 3'-phosphoadenylyl sulfate (PAPS) and then reduced to sulfite, and sulfite is further reduced to sulfide by the assimilatory sulfite reductase. In the dissimilatory pathway APS is directly reduced to sulfite, and sulfite is further reduced to sulfide by the dissimilatory sulfite reductase. The capacity for oxidation of sulfur is quite widespread among bacteria and archaea, comprising phototrophs and chemolithoautotrophs. The SOX (sulfur-oxidation) system is a well-known sulfur oxidation pathway and is found in both photosynthetic and non-photosynthetic sulfur-oxidizing bacteria. Green sulfur bacteria and purple sulfur bacteria carry out anoxygenic photosynthesis with reduced sulfur compounds such as sulfide and elemental sulfur, as well as thiosulfate (in some species with the SOX system), as the electron donor for photoautotrophic growth. In some chemolithoautotrophic sulfur oxidizers (such as Thiobacillus denitrificans), it has been suggested that dissimilatory sulfur reduction enzymes operate in the reverse direction, forming a sulfur oxidation pathway from sulfite to APS and then to sulfate.

Modules complete in this genome
* Cysteine biosynthesis, serine => cysteine (M00021)

Related pathways
* Glycine, serine and threonine metabolism; Cysteine and methionine metabolism; Methane metabolism
